Pathway: Fructose and mannose metabolism - Enterococcus hirae
KEGG pathway ehr00051
Organism: Enterococcus hirae (Prokaryotes > Bacteria > Bacilli > Enterococcus)
Derived from the reference map by orthology, which does not show that the pathway is active here.
Class: Metabolism > Carbohydrate metabolism

[Reactions]
- D-Fructose 6-phosphate <=> D-Mannose 6-phosphate. D-Mannose 6-phosphate <=> D-Fructose 6-phosphate (R00772, EC 5.3.1.8). Catalysed by mannose-6-phosphate isomerase: EHR_02130.
- D-Fructose => D-Fructose 6-phosphate. ATP + D-Fructose <=> ADP + D-Fructose 6-phosphate (R00760, EC 2.7.1.4). Catalysed by fructokinase: EHR_06535, EHR_13555.
- D-Fructose 6-phosphate => D-Fructose 1,6-bisphosphate. ATP + D-Fructose 6-phosphate <=> ADP + D-Fructose 1,6-bisphosphate (R00756, EC 2.7.1.11). Catalysed by 6-phosphofructokinase 1: EHR_14015.
- D-Fructose 1,6-bisphosphate <=> D-Glyceraldehyde 3-phosphate. D-Fructose 1,6-bisphosphate <=> Glycerone phosphate + D-Glyceraldehyde 3-phosphate (R01068, EC 4.1.2.13). Catalysed by fructose-bisphosphate aldolase, class II: EHR_04570, EHR_05280, EHR_07870, EHR_07910.
- D-Glyceraldehyde 3-phosphate <=> Glycerone phosphate (R01015, EC 5.3.1.1). Catalysed by triosephosphate isomerase (TIM): EHR_05285, tpiA (EHR_08400).
- D-Fructose 1-phosphate <=> Glycerone phosphate + D-Glyceraldehyde (R02568, EC 4.1.2.13). Catalysed by fructose-bisphosphate aldolase, class II: EHR_04570, EHR_05280, EHR_07870, EHR_07910.
- D-Fructose 1-phosphate => D-Fructose 1,6-bisphosphate. ATP + D-Fructose 1-phosphate <=> ADP + D-Fructose 1,6-bisphosphate (R13203, EC 2.7.1.56). Catalysed by 1-phosphofructokinase: EHR_10740.
- D-Fructose => D-Fructose 1-phosphate. Protein N(pi)-phospho-L-histidine + D-Fructose <=> Protein histidine + D-Fructose 1-phosphate (R03232, EC 2.7.1.202). Catalysed by fructose PTS system EIIA component: EHR_02455, EHR_04595, EHR_07900, EHR_13810; fructose PTS system EIIB component: EHR_02450, EHR_02460, EHR_04590; fructose PTS system EIIBC or EIIC component: EHR_02445, EHR_04585, EHR_07905, EHR_10745, EHR_13815.
- D-Mannose => D-Mannose 6-phosphate. Protein N(pi)-phospho-L-histidine + D-Mannose <=> Protein histidine + D-Mannose 6-phosphate (R02630, EC 2.7.1.191). Catalysed by mannose PTS system EIIA component: EHR_01685; mannose PTS system EIIAB component: EHR_00500, EHR_00505, EHR_02405; mannose PTS system EIIC component: EHR_00495, EHR_01695, EHR_02400; mannose PTS system EIID component: EHR_00490, EHR_01690, EHR_02395.
- L-Rhamnulose => L-Rhamnulose 1-phosphate. ATP + L-Rhamnulose <=> ADP + L-Rhamnulose 1-phosphate (R03014, EC 2.7.1.5). Catalysed by rhamnulokinase: EHR_02415.
- D-Sorbitol <=> D-Fructose. D-Sorbitol + NAD+ <=> D-Fructose + NADH + H+ (R00875, EC 1.1.1.14). Catalysed by L-iditol 2-dehydrogenase: EHR_13920.
- D-Sorbitol => Sorbitol 6-phosphate. Protein N(pi)-phospho-L-histidine + D-Sorbitol <=> Protein histidine + Sorbitol 6-phosphate (R05820, EC 2.7.1.198). Catalysed by glucitol/sorbitol PTS system EIIA component: EHR_02170, EHR_13905; glucitol/sorbitol PTS system EIIB component: EHR_13925; glucitol/sorbitol PTS system EIIC component: EHR_13930.
- L-Fucose <=> L-Fuculose (R03163, EC 5.3.1.25, 5.3.1.3). Catalysed by L-fucose/D-arabinose isomerase: fucI (EHR_02425).
- L-Fuculose 1-phosphate => (S)-Lactaldehyde + Glycerone phosphate. L-Fuculose 1-phosphate <=> Glycerone phosphate + (S)-Lactaldehyde (R02262, EC 4.1.2.17). Catalysed by L-fuculose-phosphate aldolase: EHR_02430.
- D-Allulose 6-phosphate <=> D-Fructose 6-phosphate (R09031, EC 5.1.3.-). Catalysed by D-allulose-6-phosphate 3-epimerase: EHR_02440.
